# Non-homologous end-joining - Dasypus novemcinctus (nine-banded armadillo)
KEGG pathway dnm03450
Organism: Dasypus novemcinctus (nine-banded armadillo) (Eukaryotes > Animals > Mammals > other Eutheria)
Projected from a reference pathway through KEGG orthologs, so not all of it need apply to this organism.
Class: Genetic Information Processing > Replication and repair

[Genes]
DNTT (101442590): DNA nucleotidylexotransferase [K00977; EC 2.7.7.31]
POLL (101438287): DNA polymerase lambda isoform X1 [K03512; EC 2.7.7.7, 4.2.99.-]
POLM (101428304): DNA-directed DNA/RNA polymerase mu [K03513; EC 2.7.7.7]
FEN1 (101416328): flap endonuclease 1 [K04799; EC 3.1.-.-]
PRKDC (101420469): DNA-dependent protein kinase catalytic subunit [K06642; EC 2.7.11.1]
LIG4 (101430467): DNA ligase 4 [K10777; EC 6.5.1.1]
MRE11 (101442079): double-strand break repair protein MRE11 isoform X1 [K10865]
RAD50 (101419761): DNA repair protein RAD50 [K10866; EC 3.6.-.-]
XRCC6 (101436235): X-ray repair cross-complementing protein 6 [K10884]
XRCC5 (101424177): X-ray repair cross-complementing protein 5 isoform X1 [K10885]
XRCC4 (101416912): DNA repair protein XRCC4 [K10886]
DCLRE1C (101416924): protein artemis [K10887; EC 3.1.-.-]
NHEJ1 (101417634): non-homologous end-joining factor 1 [K10980]
